Aldosterone-regulated sodium reabsorption - Macaca mulatta (rhesus monkey)
KEGG pathway mcc04960
Organism: Macaca mulatta (rhesus monkey) (Eukaryotes > Animals > Mammals > Primates)
Derived from the reference map by orthology, which does not show that the pathway is active here.
Class: Organismal Systems > Excretory system

Sodium transport across the tight epithelia of Na+ reabsorbing tissues such as the distal part of the kidney nephron and colon is the major factor determining total-body Na+ levels, and thus, long-term blood pressure. Aldosterone plays a major role in sodium and potassium metabolism by binding to epithelial mineralocorticoid receptors (MR) in the renal collecting duct cells localized in the distal nephron, promoting sodium resorption and potassium excretion. Aldosterone enters a target cell and binds MR, which translocates into the nucleus and regulates gene transcription. Activation of MR leads to increased expression of Sgk-1, which phosphorylates Nedd4-2, an ubiquitin-ligase which targets ENAC to proteosomal degradation. Phosphorylated Nedd4-2 dissociates from ENAC, increasing its apical membrane abundance. Activation of MR also leads to increased expression of Na+/K+-ATPase, thus causing a net increase in sodium uptake from the renal filtrate. The specificity of MR for aldosterone is provided by 11beta-HSD2 by the rapid conversion of cortisol to cortisone in renal cortical collecting duct cells. Recently, besides genomic effects mediated by activated MR, rapid aldosterone actions that are independent of translation and transcription have been documented.

Interactions and regulation (reference wiring, genes placed by orthology)
* Key: -> activation, -| inhibition, => induced expression, =| repressed expression, --- binding, -+- dissociation, ..> indirect effect, -/- lost interaction, ... state change.
* Cortisol -> NR3C2
* NR3C2 => SCNN1A/SCNN1B/SCNN1G; SGK1; KRAS; FXYD4; ATP1A3 group (ATP1A3, ATP1A1, ATP1A4, ATP1A2, ATP1B4, ATP1B1, ATP1B2, ATP1B3, FXYD2)
* SGK1 -> KCNJ1
* SGK1 -| NEDD4L (phosphorylation)
* NEDD4L ubiquitinates SCNN1A/SCNN1B/SCNN1G
* KRAS -> PIK3R1 group (PIK3R1, PIK3R3, PIK3R2, PIK3CA, PIK3CD, PIK3CB) (indirect effect)
* PIK3R1 group -> Phosphatidylinositol-3,4,5-trisphosphate
* Phosphatidylinositol-3,4,5-trisphosphate -> PDPK1
* PDPK1 -> SGK1 (phosphorylation)
* Aldosterone -> NR3C2
* SFN --- NEDD4L
* INS -> INSR
* INSR -> IRS1
* IRS1 -> PIK3R1 group
* IGF1 -> INSR

Genes
* FXYD4 (107000109): FXYD domain-containing ion transport regulator 4 isoform X1 [K13359]
* HSD11B2 (574396): corticosteroid 11-beta-dehydrogenase isozyme 2 [K00071; EC 1.1.1.-]
* NHERF2 (694658): Na(+)/H(+) exchange regulatory cofactor NHE-RF2 isoform X2 [K13358]
* ATP1B4 (696160): protein ATP1B4 [K01540]
* PDPK1 (697523): 3-phosphoinositide-dependent protein kinase 1 isoform X2 [K06276; EC 2.7.11.1]
* IGF1 (698444): insulin-like growth factor I precursor [K05459]
* MAPK1 (698569): mitogen-activated protein kinase 1 [K04371; EC 2.7.11.24]
* PIK3R1 (698996): phosphatidylinositol 3-kinase regulatory subunit alpha [K02649]
* SCNN1G (699971): amiloride-sensitive sodium channel subunit gamma [K04827]
* SCNN1B (700093): amiloride-sensitive sodium channel subunit beta isoform X2 [K04825]
* NEDD4L (700282): E3 ubiquitin-protein ligase NEDD4-like isoform X1 [K13305; EC 2.3.2.26]
* ATP1B1 (700443): sodium/potassium-transporting ATPase subunit beta-1 [K01540]
* PRKCB (701195): protein kinase C beta type [K19662; EC 2.7.11.13]
* FXYD2 (704049): sodium/potassium-transporting ATPase subunit gamma isoform X1 [K01538]
* INS (704534): insulin [K04526]
* NR3C2 (704789): mineralocorticoid receptor isoform X2 [K08555]
* INSR (706009): LOW QUALITY PROTEIN: insulin receptor [K04527; EC 2.7.10.1]
* ATP1A3 (706513): sodium/potassium-transporting ATPase subunit alpha-3 [K01539; EC 7.2.2.13]
* PIK3R3 (707310): phosphatidylinositol 3-kinase regulatory subunit gamma [K02649]
* IRS1 (707870): insulin receptor substrate 1 [K16172]
* KRAS (707977): GTPase KRas [K07827]
* MAPK3 (708938): mitogen-activated protein kinase 3 isoform X1 [K04371; EC 2.7.11.24]
* PIK3CA (709959): phosphatidylinositol 4,5-bisphosphate 3-kinase catalytic subunit alpha isoform [K00922; EC 2.7.1.153]
* ATP1A1 (710368): sodium/potassium-transporting ATPase subunit alpha-1 [K01539; EC 7.2.2.13]
* PIK3CD (710552): phosphatidylinositol 4,5-bisphosphate 3-kinase catalytic subunit delta isoform isoform X1 [K00922; EC 2.7.1.153]
* SCNN1A (712476): amiloride-sensitive sodium channel subunit alpha isoform X2 [K04824]
* SGK1 (713082): serine/threonine-protein kinase Sgk1 isoform X1 [K13302; EC 2.7.11.1]
* KCNJ1 (714848): ATP-sensitive inward rectifier potassium channel 1 isoform X5 [K04995]
* SFN (715055): 14-3-3 protein sigma [K06644]
* ATP1B2 (716093): sodium/potassium-transporting ATPase subunit beta-2 [K01540]
* PIK3CB (716098): phosphatidylinositol 4,5-bisphosphate 3-kinase catalytic subunit beta isoform isoform X1 [K00922; EC 2.7.1.153]
* ATP1B3 (716682): sodium/potassium-transporting ATPase subunit beta-3 [K01540]
* PRKCA (718412): protein kinase C alpha type [K02677; EC 2.7.11.13]
* PIK3R2 (719367): phosphatidylinositol 3-kinase regulatory subunit beta [K02649]
* ATP1A4 (719623): sodium/potassium-transporting ATPase subunit alpha-4 isoform X1 [K01539; EC 7.2.2.13]
* ATP1A2 (720191): sodium/potassium-transporting ATPase subunit alpha-2 [K01539; EC 7.2.2.13]
* PRKCG (720263): protein kinase C gamma type [K19663; EC 2.7.11.13]

Compounds on the reference map, across all species
Potassium cation; 3',5'-Cyclic AMP; Cl-; Cortisol; Cortisone; Sodium cation; Aldosterone; Phosphatidylinositol-3,4,5-trisphosphate

Related pathways
* Steroid hormone biosynthesis; Ubiquitin mediated proteolysis; Tight junction

References
* Connell JM and Davies E. The new biology of aldosterone. J Endocrinol 186:1-20 (2005) doi:10.1677/joe.1.06017
* Booth RE et al. Aldosterone. Adv Physiol Educ 26:8-20 (2002) doi:10.1152/advan.00123.2015
* Lee IH et al. Regulation of epithelial Na+ channels by aldosterone: role of Sgk1. Clin Exp Pharmacol Physiol 35:235-41 (2008) doi:10.1111/j.1440-1681.2007.04844.x
* Viengchareun S et al. The mineralocorticoid receptor: insights into its molecular and (patho)physiological biology. Nucl Recept Signal 5:e012 (2007) doi:10.1621/nrs.05012
* Fuller PJ and Young MJ. Mechanisms of mineralocorticoid action. Hypertension 46:1227-35 (2005) doi:10.1161/01.HYP.0000193502.77417.17
* Verrey F et al. SGK1: aldosterone-induced relay of Na+ transport regulation in distal kidney nephron cells. Cell Physiol Biochem 13:21-8 (2003) doi:10.1159/000070246
* Pearce D and Kleyman TR. Salt, sodium channels, and SGK1. J Clin Invest 117:592-5 (2007) doi:10.1172/JCI31538
* Grossmann C and Gekle M. New aspects of rapid aldosterone signaling. Mol Cell Endocrinol 308:53-62 (2009) doi:10.1016/j.mce.2009.02.005
* Vallon V et al. Role of Sgk1 in salt and potassium homeostasis. Am J Physiol Regul Integr Comp Physiol 288:R4-10 (2005) doi:10.1152/ajpregu.00369.2004
* Rogerson FM et al. Dissecting mineralocorticoid receptor structure and function. J Steroid Biochem Mol Biol 85:389-96 (2003) doi:10.1016/S0960-0760(03)00200-0
* Wang J et al. SGK integrates insulin and mineralocorticoid regulation of epithelial sodium transport. Am J Physiol Renal Physiol 280:F303-13 (2001) doi:10.1152/ajprenal.2001.280.2.F303
* Good DW. Nongenomic actions of aldosterone on the renal tubule. Hypertension 49:728-39 (2007) doi:10.1161/01.HYP.0000259797.48382.b2
